A KEGG organism pathway
Organism: Marmota marmota marmota (Alpine marmot) (Eukaryotes > Animals > Mammals > Rodents)
Projected from a reference pathway through KEGG orthologs, so not all of it need apply to this organism.

Interactions and regulation (reference wiring, genes placed by orthology):
Key: -> activation, -| inhibition, => induced expression, =| repressed expression, --- binding, -+- dissociation, ..> indirect effect, -/- lost interaction, ... state change.
Hras -> Braf/Raf1/Araf
Braf/Raf1/Araf -> Map2k1/Map2k2 (phosphorylation)
Map2k1/Map2k2 -> Mapk3/Mapk1 (phosphorylation)
Mapk3/Mapk1 -> Rps6ka5 (phosphorylation)
Fgfr3 ..> Hras/Kras/Nras
Hras/Kras/Nras -> Braf/Raf1/Araf
Rassf1 -/- Hras/Kras/Nras
Dapk2/Dapk3/107154852 [DAPK] -/- Mapk3/Mapk1
107147876 [CDKN2A] -/- Mdm2/107153032 [MDM2]/107158442 [MDM2]
Mdm2/107153032 [MDM2]/107158442 [MDM2] -| Tp53
Cdkn1a -/- the complex of Cdk4 + Ccnd1
the complex of Cdk4 + Ccnd1 phosphorylates Rb1
107147876 [CDKN2A] -/- the complex of Cdk4 + Ccnd1
E2f1/E2f2/E2f3 -+- Rb1
Egf -> Erbb2; Egfr

Genes:
Tymp (107160226): thymidine phosphorylase [K00758; EC 2.4.2.4]
Mmp1 (107145904): interstitial collagenase [K01388; EC 3.4.24.7]
Mmp2 (107144864): 72 kDa type IV collagenase [K01398; EC 3.4.24.24]
Mmp9 (107136735): matrix metalloproteinase-9 [K01403; EC 3.4.24.35]
Cdk4 (107140113): cyclin-dependent kinase 4 [K02089; EC 2.7.11.22]
Hras (107157108): GTPase HRas isoform X1 [K02833]
Egf (107141390): LOW QUALITY PROTEIN: pro-epidermal growth factor [K04357]
Egfr (107146095): epidermal growth factor receptor isoform X1 [K04361; EC 2.7.10.1]
Braf (107149118): serine/threonine-protein kinase B-raf isoform X7 [K04365; EC 2.7.11.1]
Raf1 (107150090): RAF proto-oncogene serine/threonine-protein kinase isoform X2 [K04366; EC 2.7.11.1]
Map2k1 (107138000): dual specificity mitogen-activated protein kinase kinase 1 isoform X1 [K04368; EC 2.7.12.2]
Map2k2 (107157283): dual specificity mitogen-activated protein kinase kinase 2 [K04369; EC 2.7.12.2]
Mapk3 (107146562): mitogen-activated protein kinase 3 [K04371; EC 2.7.11.24]
Mapk1 (107154676): mitogen-activated protein kinase 1 [K04371; EC 2.7.11.24]
Myc (107142789): myc proto-oncogene protein [K04377]
Rps6ka5 (107149869): ribosomal protein S6 kinase alpha-5 isoform X1 [K04445; EC 2.7.11.1]
Tp53 (107158007): cellular tumor antigen p53 [K04451]
Ccnd1 (107156886): G1/S-specific cyclin-D1 [K04503]
Erbb2 (107160020): receptor tyrosine-protein kinase erbB-2 [K05083; EC 2.7.10.1]
Fgfr3 (107139080): fibroblast growth factor receptor 3 isoform X2 [K05094; EC 2.7.10.1]
Vegfa (107143955): vascular endothelial growth factor A isoform X1 [K05448]
Cdh1 (107151067): cadherin-1 [K05689]
Rb1 (107141039): retinoblastoma-associated protein isoform X2 [K06618]
E2f3 (107149286): transcription factor E2F3 [K06620]
107147876: cyclin-dependent kinase 4 inhibitor B-like [K06621]
Cdkn1a (107143854): cyclin-dependent kinase inhibitor 1 [K06625]
Mdm2 (107139728): E3 ubiquitin-protein ligase Mdm2 [K06643; EC 2.3.2.27]
107153032: E3 ubiquitin-protein ligase Mdm2-like [K06643; EC 2.3.2.27]
107158442: LOW QUALITY PROTEIN: E3 ubiquitin-protein ligase Mdm2-like [K06643; EC 2.3.2.27]
Kras (107152729): GTPase KRas isoform X1 [K07827]
Nras (107156178): GTPase NRas [K07828]
Hbegf (107141643): heparin-binding EGF-like growth factor [K08523]
Dapk2 (107138032): death-associated protein kinase 2 isoform X1 [K08803; EC 2.7.11.1]
107154852: LOW QUALITY PROTEIN: death-associated protein kinase 1 [K08803; EC 2.7.11.1]
Dapk3 (107157443): death-associated protein kinase 3 [K08803; EC 2.7.11.1]
Araf (107144326): serine/threonine-protein kinase A-Raf isoform X1 [K08845; EC 2.7.11.1]
E2f2 (107141554): transcription factor E2F2 isoform X1 [K09389]
Rassf1 (107143448): ras association domain-containing protein 1 isoform X2 [K09850]
Cxcl8 (107158812): interleukin-8 [K10030]
125611315: C-X-C motif chemokine 15-like [K10030]
Thbs1 (107138240): thrombospondin-1 isoform X1 [K16857]
E2f1 (107140105): transcription factor E2F1 [K17454]
Upk3a (107155777): uroplakin-3a [K19520]

Name of this pathway: Bladder cancer - Marmota marmota marmota (Alpine marmot)
KEGG pathway mmma05219
Class: Human Diseases > Cancer: specific types

The urothelium covers the luminal surface of almost the entire urinary tract, extending from the renal pelvis, through the ureter and bladder, to the proximal urethra. The majority of urothelial carcinoma are bladder carcinomas, and urothelial carcinomas of the renal pelvis and ureter account for only approximately 7% of the total. Urothelial tumours arise and evolve through divergent phenotypic pathways. Some tumours progress from urothelial hyperplasia to low-grade non-invasive superficial papillary tumours. More aggressive variants arise either from flat, high-grade carcinoma in situ (CIS) and progress to invasive tumours, or they arise de novo as invasive tumours. Low-grade papillary tumors frequently show a constitutive activation of the receptor tyrosine kinase-Ras pathway, exhibiting activating mutations in the HRAS and fibroblast growth factor receptor 3 (FGFR3) genes. In contrast, CIS and invasive tumors frequently show alterations in the TP53 and RB genes and pathways. Invasion and metastases are promoted by several factors that alter the tumour microenvironment, including the aberrant expression of E-cadherins (E-cad), matrix metalloproteinases (MMPs), angiogenic factors such as vascular endothelial growth factor (VEGF).
